Molybdopterin biosynthesis in Streptomyces marianii

Class: Cofactor biosynthesis. Proteins placed by automatic annotation (unreviewed entries).

Member: molybdopterin molybdotransferase (EC 2.10.1.1). Genes: FEF34_18410 (A0A5R9E4B5), FEF34_22380 (A0A5R9E8K5)
  adenylyl-molybdopterin + molybdate = Mo-molybdopterin + AMP + H(+) [RHEA:35047]
Member: GTP 3',8-cyclase (EC 4.1.99.22). Genes: moaA (FEF34_00315, A0A5R9DX90), moaA (FEF34_30500, A0A5R9ED57)
  GTP + AH2 + S-adenosyl-L-methionine = (8S)-3',8-cyclo-7,8-dihydroguanosine 5'-triphosphate + 5'-deoxyadenosine + L-methionine + A + H(+) [RHEA:49576]
Member: cyclic pyranopterin monophosphate synthase (EC 4.6.1.17). Genes: moaC (FEF34_00310, A0A5R9DYU7), moaC (FEF34_22385, A0A5R9E691)
  (8S)-3',8-cyclo-7,8-dihydroguanosine 5'-triphosphate = cyclic pyranopterin phosphate + diphosphate [RHEA:49580]
Other members. Genes: FEF34_22390 (A0A5R9E7W9)
